Pantothenate and CoA biosynthesis in unclassified Evtepia (metagenomic species pangenome msp_1091)
Subsystem of Gut microbiome atlas model msp_1091, a genome-scale metabolic model of unclassified Evtepia (metagenomic species pangenome msp_1091). It holds 11 reactions.
The model file names no subsystems; reactions are grouped by the subsystem or pathway that their identifiers have in BiGG, VMH, KEGG or MetaCyc, so a group may be only a fragment of its pathway.

1. 2-Acetolactate pyruvate-lyase (carboxylating) (rxn00003), EC 2.2.1.6, 4.1.3.18
   2 Pyruvate + H+ → CO2 + ALCTT  (cytosol)

2. 2,3-Dihydroxy-3-methylbutanoate:NADP+ oxidoreductase (isomerizing) (rxn02186), EC 1.1.1.86
   NADPH + H+ + ALCTT → NADP + 2,3-Dihydroxy-isovalerate  (cytosol)

3. 5,10-Methylenetetrahydrofolate:3-methyl-2-oxobutanoate (rxn00912), EC 2.1.2.11
   H2O + 3-Methyl-2-oxobutanoate + 5-10-Methylenetetrahydrofolate ⇌ Tetrahydrofolate + 2-Dehydropantoate  (cytosol)

4. (R)-Pantoate:NADP+ 2-oxidoreductase (rxn01790), EC 1.1.1.169
   NADPH + H+ + 2-Dehydropantoate → NADP + Pantoate  (cytosol)

5. ATP:pantothenate 4'-phosphotransferase (rxn02128), EC 2.7.1.33, 2.7.1.34
   ATP + Pantetheine → ADP + Phosphopantetheine  (cytosol)

6. ATP:pantetheine-4'-phosphate adenylyltransferase (rxn02175), EC 2.7.7.3
   ATP + Phosphopantetheine ⇌ PPi + Dephospho-CoA  (cytosol)

7. ATP:dephospho-CoA 3'-phosphotransferase (rxn00100), EC 2.7.1.24
   ATP + Dephospho-CoA → ADP + CoA  (cytosol)

8. ATP:pantothenate 4'-phosphotransferase (rxn03047), EC 2.7.1.33
   ATP + N-Pantothenoylcysteine ⇌ ADP + (R)-4'-Phosphopantothenoyl-L-cysteine  (cytosol)

9. N-[(R)-4'-Phosphopantothenoyl]-L-cysteine carboxy-lyase (rxn02341), EC 4.1.1.36
   H+ + (R)-4'-Phosphopantothenoyl-L-cysteine → CO2 + Phosphopantetheine  (cytosol)

10. ATP:pantothenate 4'-phosphotransferase (rxn12510), EC 2.7.1.33
   ATP + PAN → ADP + 4-phosphopantothenate  (cytosol)

11. phosphopantothenate-cysteine ligase (rxn09177), EC 6.3.2.5
   CTP + L-Cysteine + 4-phosphopantothenate → PPi + CMP + (R)-4'-Phosphopantothenoyl-L-cysteine  (cytosol)